UMP biosynthesis via salvage pathway in Kyrpidia tusciae DSM 2912

Class: Pyrimidine metabolism. Proteins placed by automatic annotation (unreviewed entries).

Sub-pathway: UMP from uracil
Step 1 of 1: uracil phosphoribosyltransferase (EC 2.4.2.9). Genes: upp (Btus_3243, D5WX70)
  UMP + diphosphate = 5-phospho-alpha-D-ribose 1-diphosphate + uracil [RHEA:13017]

Sub-pathway: UMP from uridine
Step 1 of 1: uridine/cytidine kinase (EC 2.7.1.48). Genes: udk (Btus_1143, D5WXF8)
  cytidine + ATP = CMP + ADP + H(+) [RHEA:24674]
  uridine + ATP = UMP + ADP + H(+) [RHEA:16825]
